Gut microbiome atlas model msp_0569: Vitamin B6 metabolism
Organism: Anaerotruncus sp. CAG:528 (metagenomic species pangenome msp_0569)
5 reactions.
The model file names no subsystems; reactions are grouped by the subsystem or pathway that their identifiers have in BiGG, VMH, KEGG or MetaCyc, so a group may be only a fragment of its pathway.

1. ATP:pyridoxal 5'-phosphotransferase (rxn00124), EC 2.7.1.35
   ATP + Pyridoxal → ADP + Pyridoxal phosphate  (cytosol)

2. ATP:pyridoxal 5'-phosphotransferase (rxn01396), EC 2.7.1.35
   ATP + Pyridoxol → ADP + Pyridoxine phosphate  (cytosol)

3. ATP:pyridoxal 5'-phosphotransferase (rxn01807), EC 2.7.1.35
   ATP + PM → ADP + Pyridoxamine phosphate  (cytosol)

4. O-Phospho-4-hydroxy-L-threonine:2-oxoglutarate aminotransferase (rxn03445), EC 2.6.1.52
   2-Oxoglutarate + 4-(Phosphonooxy)-threonine ⇌ L-Glutamate + 2-Oxo-3-hydroxy-4-phosphobutanoate  (cytosol)

5. O-Phospho-4-hydroxy-L-threonine phospho-lyase (adding water) (rxn03446), EC 4.2.3.1
   H2O + 4-(Phosphonooxy)-threonine → Phosphate + H+ + 4-Hydroxy-L-threonine  (cytosol)